Estrogen biosynthesis in Gopherus evgoodei

Class: Steroid biosynthesis. Proteins placed by automatic annotation (unreviewed entries).

Member: 17beta-estradiol 17-dehydrogenase (EC 1.1.1.62). Genes: HSD17B1 (A0A8C4W4L2)
  17beta-estradiol + NADP(+) = estrone + NADPH + H(+) [RHEA:24616]
  17beta-estradiol + NAD(+) = estrone + NADH + H(+) [RHEA:24612]
